Ascorbate and aldarate metabolism in Enemella dayhoffiae
Subsystem of 2016507.3 (emmamglass/ProbioticsAndWomensHealth), a genome-scale metabolic model of Enemella dayhoffiae. It holds 4 reactions and 5 genes.
The model file names no subsystems; reactions are grouped by the subsystem or pathway that their identifiers have in BiGG, VMH, KEGG or MetaCyc, so a group may be only a fragment of its pathway.
Gene identifiers with a prefix, such as sld:T261_0279, appear to be sequence matches in KEGG and can belong to other species.

reaction | equation | compartment | EC | gene rule | PMID
rxn02122_c: D-Glucuronolactone:NAD+ oxidoreductase | Glucurone + 2 H2O + NAD ⇌ D-Glucarate + NADH + 3 H+ | cytosol | 1.2.1.3 | sld:T261_0279 or orn:DV701_00225 | -
rxn01828_c: L-Arabinonate hydro-lyase | L-Arabinonate → 2-Dehydro-3-deoxy-L-pentonate + H2O | cytosol | 4.2.1.25 | abk:LX00_09885 | -
rxn07492_c: L-ascorbate 6-phosphate lactonase | L-Ascorbate 6-phosphate + H2O ⇌ 3-keto-L-gulonate-6-phosphate | cytosol | 3.1.1.- | hra:EI982_08170 | -
rxn15237_c: L-Arabinose:NAD+ 1-oxidoreductase | alpha-L-Arabinose + NAD ⇌ L-Arabinono-1,4-lactone + NADH + H+ | cytosol | 1.1.1.46 | hvo:HVO_B0032 | -

Genes: sld:T261_0279, orn:DV701_00225, abk:LX00_09885, hra:EI982_08170, hvo:HVO_B0032